EMBL GEMs Bacillus gottheilii FJAT 2394: Transport, Inner Membrane
Organism: Bacillus gottheilii FJAT 2394
103 reactions and 28 genes.
The model file names no subsystems; reactions are grouped by the subsystem or pathway that their identifiers have in BiGG, VMH, KEGG or MetaCyc, so a group may be only a fragment of its pathway.

1. 2-Acyl-sn-glycero-3-phosphatidate (n-C12:0) transporter via facilitated diffusion (periplasm)
   2-dodecanoyl-sn-glycerol 3-phosphate [periplasm] -> 2-dodecanoyl-sn-glycerol 3-phosphate [cytosol]
   Genes: WP_066450921.1

2. 2-Acyl-sn-glycero-3-phosphatidate (n-C14:0) transporter via facilitated diffusion (periplasm)
   2-tetradecanoyl-sn-glycerol 3-phosphate [periplasm] -> 2-tetradecanoyl-sn-glycerol 3-phosphate [cytosol]
   Genes: WP_066450921.1

3. 2-Acyl-sn-glycero-3-phosphatidate (n-C14:1) transporter via facilitated diffusion (periplasm)
   2-tetradec-7-enoyl-sn-glycerol 3-phosphate [periplasm] -> 2-tetradec-7-enoyl-sn-glycerol 3-phosphate [cytosol]
   Genes: WP_066450921.1

4. 2-Acyl-sn-glycero-3-phosphatidate (n-C16:0) transporter via facilitated diffusion (periplasm)
   2-hexadecanoyl-sn-glycerol 3-phosphate [periplasm] -> 2-hexadecanoyl-sn-glycerol 3-phosphate [cytosol]
   Genes: WP_066450921.1

5. 2-Acyl-sn-glycero-3-phosphatidate (n-C16:1) transporter via facilitated diffusion (periplasm)
   2-hexadec-9-enoyl-sn-glycerol 3-phosphate [periplasm] -> 2-hexadec-9-enoyl-sn-glycerol 3-phosphate [cytosol]
   Genes: WP_066450921.1

6. 2-Acyl-sn-glycero-3-phosphatidate (n-C18:0) transporter via facilitated diffusion (periplasm)
   2-octadecanoyl-sn-glycerol 3-phosphate [periplasm] -> 2-octadecanoyl-sn-glycerol 3-phosphate [cytosol]
   Genes: WP_066450921.1

7. 2-Acyl-sn-glycero-3-phosphatidate (n-C18:1) transporter via facilitated diffusion (periplasm)
   2-octadec-11-enoyl-sn-glycerol 3-phosphate [periplasm] -> 2-octadec-11-enoyl-sn-glycerol 3-phosphate [cytosol]
   Genes: WP_066450921.1

8. 2-Acyl-sn-glycero-3-phosphoethanolamine (n-C12:0) transporter via facilitated diffusion (periplasm)
   2-Acyl-sn-glycero-3-phosphoethanolamine (n-C12:0) [periplasm] -> 2-Acyl-sn-glycero-3-phosphoethanolamine (n-C12:0) [cytosol]
   Genes: WP_066450921.1

9. 2-Acyl-sn-glycero-3-phosphoethanolamine (n-C14:0) transporter via facilitated diffusion (periplasm)
   2-Acyl-sn-glycero-3-phosphoethanolamine (n-C14:0) [periplasm] -> 2-Acyl-sn-glycero-3-phosphoethanolamine (n-C14:0) [cytosol]
   Genes: WP_066450921.1

10. 2-Acyl-sn-glycero-3-phosphoethanolamine (n-C14:1) transporter via facilitated diffusion (periplasm)
   2-Acyl-sn-glycero-3-phosphoethanolamine (n-C14:1) [periplasm] -> 2-Acyl-sn-glycero-3-phosphoethanolamine (n-C14:1) [cytosol]
   Genes: WP_066450921.1

11. 2-Acyl-sn-glycero-3-phosphoethanolamine (n-C16:0) transporter via facilitated diffusion (periplasm)
   2-Acyl-sn-glycero-3-phosphoethanolamine (n-C16:0) [periplasm] -> 2-Acyl-sn-glycero-3-phosphoethanolamine (n-C16:0) [cytosol]
   Genes: WP_066450921.1

12. 2-Acyl-sn-glycero-3-phosphoethanolamine (n-C16:1) transporter via facilitated diffusion (periplasm)
   2-Acyl-sn-glycero-3-phosphoethanolamine (n-C16:1) [periplasm] -> 2-Acyl-sn-glycero-3-phosphoethanolamine (n-C16:1) [cytosol]
   Genes: WP_066450921.1

13. 2-Acyl-sn-glycero-3-phosphoethanolamine (n-C18:0) transporter via facilitated diffusion (periplasm)
   2-Acyl-sn-glycero-3-phosphoethanolamine (n-C18:0) [periplasm] -> 2-Acyl-sn-glycero-3-phosphoethanolamine (n-C18:0) [cytosol]
   Genes: WP_066450921.1

14. 2-Acyl-sn-glycero-3-phosphoethanolamine (n-C18:1) transporter via facilitated diffusion (periplasm)
   2-Acyl-sn-glycero-3-phosphoethanolamine (n-C18:1) [periplasm] -> 2-Acyl-sn-glycero-3-phosphoethanolamine (n-C18:1) [cytosol]
   Genes: WP_066450921.1

15. 2-Acyl-sn-glycero-3-phosphoglycerol (n-C12:0) transporter via facilitated diffusion (periplasm)
   2-Acyl-sn-glycero-3-phosphoglycerol (n-C12:0) [periplasm] -> 2-Acyl-sn-glycero-3-phosphoglycerol (n-C12:0) [cytosol]
   Genes: WP_066450921.1

16. 2-Acyl-sn-glycero-3-phosphoglycerol (n-C14:0) transporter via facilitated diffusion (periplasm)
   2-Acyl-sn-glycero-3-phosphoglycerol (n-C14:0) [periplasm] -> 2-Acyl-sn-glycero-3-phosphoglycerol (n-C14:0) [cytosol]
   Genes: WP_066450921.1

17. 2-Acyl-sn-glycero-3-phosphoglycerol (n-C14:1) transporter via facilitated diffusion (periplasm)
   2-Acyl-sn-glycero-3-phosphoglycerol (n-C14:1) [periplasm] -> 2-Acyl-sn-glycero-3-phosphoglycerol (n-C14:1) [cytosol]
   Genes: WP_066450921.1

18. 2-Acyl-sn-glycero-3-phosphoglycerol (n-C16:0) transporter via facilitated diffusion (periplasm)
   2-Acyl-sn-glycero-3-phosphoglycerol (n-C16:0) [periplasm] -> 2-Acyl-sn-glycero-3-phosphoglycerol (n-C16:0) [cytosol]
   Genes: WP_066450921.1

19. 2-Acyl-sn-glycero-3-phosphoglycerol (n-C16:1) transporter via facilitated diffusion (periplasm)
   2-Acyl-sn-glycero-3-phosphoglycerol (n-C16:1) [periplasm] -> 2-Acyl-sn-glycero-3-phosphoglycerol (n-C16:1) [cytosol]
   Genes: WP_066450921.1

20. 2-Acyl-sn-glycero-3-phosphoglycerol (n-C18:0) transporter via facilitated diffusion (periplasm)
   2-Acyl-sn-glycero-3-phosphoglycerol (n-C18:0) [periplasm] -> 2-Acyl-sn-glycero-3-phosphoglycerol (n-C18:0) [cytosol]
   Genes: WP_066450921.1

21. 2-Acyl-sn-glycero-3-phosphoglycerol (n-C18:1) transporter via facilitated diffusion (periplasm)
   2-Acyl-sn-glycero-3-phosphoglycerol (n-C18:1) [periplasm] -> 2-Acyl-sn-glycero-3-phosphoglycerol (n-C18:1) [cytosol]
   Genes: WP_066450921.1

22. 2DHGLCNkt tpp
   H+ [periplasm] + 2-Dehydro-D-gluconate [periplasm] -> H+ [cytosol] + 2-Dehydro-D-gluconate [cytosol]

23. 4-hydroxybenzoaldehyde transport in via proton symport  (periplasm)
   H+ [periplasm] + 4-Hydroxybenzaldehyde [periplasm] -> H+ [cytosol] + 4-Hydroxybenzaldehyde [cytosol]

24. 4 hydroxyphenylacetate transport in via proton symport periplasm
   H+ [periplasm] + 4-Hydroxyphenylacetate [periplasm] -> H+ [cytosol] + 4-Hydroxyphenylacetate [cytosol]
   Genes: WP_066442149.1

25. L-arabinose transport via proton antiport (periplasm)
   L-Arabinose [cytosol] + H+ [periplasm] -> H+ [cytosol] + L-Arabinose [periplasm]
   Genes: WP_066447378.1

26. L-aspartate transport in via proton symport (periplasm)
   L-Aspartate [periplasm] + H+ [periplasm] -> L-Aspartate [cytosol] + H+ [cytosol]
   Genes: WP_066447972.1

27. Butanesulfonate transport via ABC system (periplasm)
   ATP [cytosol] + H2O [cytosol] + Butanesulfonate [periplasm] -> ADP [cytosol] + Butanesulfonate [cytosol] + H+ [cytosol] + Phosphate [cytosol]

28. Benzyl alcohol transport in via proton symport (periplasm)
   H+ [periplasm] + Benzyl alcohol [periplasm] -> H+ [cytosol] + Benzyl alcohol [cytosol]

29. Citrate transport via succinate antiport (periplasm)
   Succinate [cytosol] + Citrate [periplasm] -> Citrate [cytosol] + Succinate [periplasm]
   Genes: WP_066445510.1

30. CO2 transporter via diffusion (periplasm)
   CO2 [periplasm] <-> CO2 [cytosol]
   Genes: none (spontaneous)

31. L-carnitine outward transport (H+ antiport)
   L-Carnitine [periplasm] + H+ [periplasm] <-> L-Carnitine [cytosol] + H+ [cytosol]

32. L-cysteine export via ABC system (cytoplasm to periplasm), EC 3.6.3.21
   ATP [cytosol] + L-Cysteine [cytosol] + H2O [cytosol] -> ADP [cytosol] + H+ [cytosol] + Phosphate [cytosol] + L-Cysteine [periplasm]
   Genes: WP_066448552.1 and WP_066448559.1

33. D-alanine transport in via proton symport (periplasm)
   D-Alanine [periplasm] + H+ [periplasm] -> D-Alanine [cytosol] + H+ [cytosol]
   Genes: WP_066445910.1

34. D-lactate transport via proton symport (periplasm)
   H+ [periplasm] + D-Lactate [periplasm] <-> H+ [cytosol] + D-Lactate [cytosol]
   Genes: WP_066451726.1

35. Ethanol reversible transport via diffusion (periplasm)
   Ethanol [periplasm] <-> Ethanol [cytosol]
   Genes: none (spontaneous)

36. Fatty-acid--CoA ligase (isovalerate transport via vectoral Co-A coupling)
   ATP [cytosol] + Coenzyme A [cytosol] + H+ [periplasm] + 3-Methylbutanoic acid [periplasm] -> AMP [cytosol] + H+ [cytosol] + Diphosphate [cytosol] + Isovaleryl-CoA [cytosol]

37. Fructoselysine transport via proton symport (periplasm)
   Fructoselysine [periplasm] + H+ [periplasm] -> Fructoselysine [cytosol] + H+ [cytosol]

38. D-gluconate transport via proton symport, reversible (periplasm)
   D-Gluconate [periplasm] + H+ [periplasm] <-> D-Gluconate [cytosol] + H+ [cytosol]
   Genes: WP_066450555.1

39. D-glucuronate transport via proton symport, reversible (periplasm)
   D-Glucuronate [periplasm] + H+ [periplasm] <-> D-Glucuronate [cytosol] + H+ [cytosol]

40. L-glutamate transport via proton symport, reversible (periplasm)
   L-Glutamate [periplasm] + H+ [periplasm] <-> L-Glutamate [cytosol] + H+ [cytosol]
   Genes: WP_066447972.1

41. Glycolate transport via proton symport, reversible (periplasm)
   Glycolate [periplasm] + H+ [periplasm] <-> Glycolate [cytosol] + H+ [cytosol]
   Genes: WP_066451726.1

42. Glycerol transport via channel (periplasm)
   Glycerol [cytosol] <-> Glycerol [periplasm]
   Genes: none (spontaneous)

43. H2O transport via diffusion (periplasm)
   H2O [periplasm] <-> H2O [cytosol]
   Genes: none (spontaneous)

44. Hexanoate transport via proton symport, reversible (periplasm)
   H+ [periplasm] + Hexanoate (n-C6:0) [periplasm] <-> H+ [cytosol] + Hexanoate (n-C6:0) [cytosol]

45. L-histidine reversible transport via proton symport (periplasm)
   H+ [periplasm] + L-Histidine [periplasm] <-> H+ [cytosol] + L-Histidine [cytosol]
   Genes: WP_066445910.1

46. KDO(2)-lipid IV A transport via ABC system (periplasm)
   ATP [cytosol] + H2O [cytosol] + KDO(2)-lipid IV(A) [cytosol] -> ADP [cytosol] + H+ [cytosol] + Phosphate [cytosol] + KDO(2)-lipid IV(A) [periplasm]
   Genes: WP_066444857.1 or WP_066449189.1

47. L-alanyl-L-glutamate transport in via proton symport (periplasm)
   L-alanine-L-glutamate [periplasm] + H+ [periplasm] -> L-alanine-L-glutamate [cytosol] + H+ [cytosol]
   Genes: WP_066442151.1

48. L-lactate reversible transport via proton symport (periplasm)
   H+ [periplasm] + L-Lactate [periplasm] <-> H+ [cytosol] + L-Lactate [cytosol]
   Genes: WP_066451726.1

49. Methanol reversible transport via diffusion (periplasm)
   Methanol [periplasm] <-> Methanol [cytosol]
   Genes: none (spontaneous)

50. Methanesulfonate transport via ABC system (periplasm)
   ATP [cytosol] + H2O [cytosol] + Methanesulfonate [periplasm] -> ADP [cytosol] + H+ [cytosol] + Methanesulfonate [cytosol] + Phosphate [cytosol]

51. Nitrogen exchange, diffusion (periplasm)
   Nitrogen [periplasm] <-> Nitrogen [cytosol]

52. Nickel transport out via antiport (periplasm)
   Nickel [cytosol] + H+ [periplasm] + Potassium [periplasm] -> H+ [cytosol] + Potassium [cytosol] + Nickel [periplasm]

53. Oxalate:Formate antiporter (periplasm)
   Formate [cytosol] + Oxalate [periplasm] <-> Oxalate [cytosol] + Formate [periplasm]
   Genes: WP_066442049.1

54. Phosphatidate transport via ABC system (n-C12:0, periplasm)
   ATP [cytosol] + H2O [cytosol] + 1,2-didodecanoyl-sn-glycerol 3-phosphate [cytosol] -> ADP [cytosol] + H+ [cytosol] + Phosphate [cytosol] + 1,2-didodecanoyl-sn-glycerol 3-phosphate [periplasm]
   Genes: WP_066444857.1 or WP_066449189.1

55. Phosphatidate transport via ABC system (n-C14:0, periplasm)
   ATP [cytosol] + H2O [cytosol] + 1,2-ditetradecanoyl-sn-glycerol 3-phosphate [cytosol] -> ADP [cytosol] + H+ [cytosol] + Phosphate [cytosol] + 1,2-ditetradecanoyl-sn-glycerol 3-phosphate [periplasm]
   Genes: WP_066444857.1 or WP_066449189.1

56. Phosphatidate transport via ABC system (n-C14:1, periplasm)
   ATP [cytosol] + H2O [cytosol] + 1,2-ditetradec-7-enoyl-sn-glycerol 3-phosphate [cytosol] -> ADP [cytosol] + H+ [cytosol] + Phosphate [cytosol] + 1,2-ditetradec-7-enoyl-sn-glycerol 3-phosphate [periplasm]
   Genes: WP_066444857.1 or WP_066449189.1

57. Phosphatidate transport via ABC system (n-C16:0, periplasm)
   ATP [cytosol] + H2O [cytosol] + 1,2-dihexadecanoyl-sn-glycerol 3-phosphate [cytosol] -> ADP [cytosol] + H+ [cytosol] + Phosphate [cytosol] + 1,2-dihexadecanoyl-sn-glycerol 3-phosphate [periplasm]
   Genes: WP_066444857.1 or WP_066449189.1

58. Phosphatidate transport via ABC system (n-C16:1, periplasm)
   ATP [cytosol] + H2O [cytosol] + 1,2-dihexadec-9-enoyl-sn-glycerol 3-phosphate [cytosol] -> ADP [cytosol] + H+ [cytosol] + Phosphate [cytosol] + 1,2-dihexadec-9-enoyl-sn-glycerol 3-phosphate [periplasm]
   Genes: WP_066444857.1 or WP_066449189.1

59. Phosphatidate transport via ABC system (n-C18:0, periplasm)
   ATP [cytosol] + H2O [cytosol] + 1,2-dioctadecanoyl-sn-glycerol 3-phosphate [cytosol] -> ADP [cytosol] + H+ [cytosol] + Phosphate [cytosol] + 1,2-dioctadecanoyl-sn-glycerol 3-phosphate [periplasm]
   Genes: WP_066444857.1 or WP_066449189.1

60. Phosphatidate transport via ABC system (n-C18:1, periplasm)
   ATP [cytosol] + H2O [cytosol] + 1,2-dioctadec-11-enoyl-sn-glycerol 3-phosphate [cytosol] -> ADP [cytosol] + H+ [cytosol] + Phosphate [cytosol] + 1,2-dioctadec-11-enoyl-sn-glycerol 3-phosphate [periplasm]
   Genes: WP_066444857.1 or WP_066449189.1

61. Phosphatidylethanolamine transport via ABC system (n-C12:0, periplasm)
   ATP [cytosol] + H2O [cytosol] + Phosphatidylethanolamine (didodecanoyl, n-C12:0) [cytosol] -> ADP [cytosol] + H+ [cytosol] + Phosphate [cytosol] + Phosphatidylethanolamine (didodecanoyl, n-C12:0) [periplasm]
   Genes: WP_066444857.1 or WP_066449189.1

62. Phosphatidylethanolamine transport via ABC system (n-C14:0, periplasm)
   ATP [cytosol] + H2O [cytosol] + Phosphatidylethanolamine (ditetradecanoyl, n-C14:0) [cytosol] -> ADP [cytosol] + H+ [cytosol] + Phosphate [cytosol] + Phosphatidylethanolamine (ditetradecanoyl, n-C14:0) [periplasm]
   Genes: WP_066444857.1 or WP_066449189.1

63. Phosphatidylethanolamine transport via ABC system (n-C14:1, periplasm)
   ATP [cytosol] + H2O [cytosol] + Phosphatidylethanolamine (ditetradec-7-enoyl, n-C14:1) [cytosol] -> ADP [cytosol] + H+ [cytosol] + Phosphate [cytosol] + Phosphatidylethanolamine (ditetradec-7-enoyl, n-C14:1) [periplasm]
   Genes: WP_066444857.1 or WP_066449189.1

64. Phosphatidylethanolamine transport via ABC system (n-C16:0, periplasm)
   ATP [cytosol] + H2O [cytosol] + Phosphatidylethanolamine (dihexadecanoyl, n-C16:0) [cytosol] -> ADP [cytosol] + H+ [cytosol] + Phosphate [cytosol] + Phosphatidylethanolamine (dihexadecanoyl, n-C16:0) [periplasm]
   Genes: WP_066444857.1 or WP_066449189.1

65. Phosphatidylethanolamine transport via ABC system (n-C16:1, periplasm)
   ATP [cytosol] + H2O [cytosol] + Phosphatidylethanolamine (dihexadec-9enoyl, n-C16:1) [cytosol] -> ADP [cytosol] + H+ [cytosol] + Phosphate [cytosol] + Phosphatidylethanolamine (dihexadec-9enoyl, n-C16:1) [periplasm]
   Genes: WP_066444857.1 or WP_066449189.1

66. Phosphatidylethanolamine transport via ABC system (n-C18:0, periplasm)
   ATP [cytosol] + H2O [cytosol] + Phosphatidylethanolamine (dioctadecanoyl, n-C18:0) [cytosol] -> ADP [cytosol] + H+ [cytosol] + Phosphate [cytosol] + Phosphatidylethanolamine (dioctadecanoyl, n-C18:0) [periplasm]
   Genes: WP_066444857.1 or WP_066449189.1

67. Phosphatidylethanolamine transport via ABC system (n-C18:1, periplasm)
   ATP [cytosol] + H2O [cytosol] + Phosphatidylethanolamine (dioctadec-11-enoyl, n-C18:1) [cytosol] -> ADP [cytosol] + H+ [cytosol] + Phosphate [cytosol] + Phosphatidylethanolamine (dioctadec-11-enoyl, n-C18:1) [periplasm]
   Genes: WP_066444857.1 or WP_066449189.1

68. Phosphatidylglycerol transport via ABC system (n-C12:0, periplasm)
   ATP [cytosol] + H2O [cytosol] + Phosphatidylglycerol (didodecanoyl, n-C12:0) [cytosol] -> ADP [cytosol] + H+ [cytosol] + Phosphate [cytosol] + Phosphatidylglycerol (didodecanoyl, n-C12:0) [periplasm]
   Genes: WP_066444857.1 or WP_066449189.1

69. Phosphatidylglycerol transport via ABC system (n-C14:0, periplasm)
   ATP [cytosol] + H2O [cytosol] + Phosphatidylglycerol (ditetradecanoyl, n-C14:0) [cytosol] -> ADP [cytosol] + H+ [cytosol] + Phosphate [cytosol] + Phosphatidylglycerol (ditetradecanoyl, n-C14:0) [periplasm]
   Genes: WP_066444857.1 or WP_066449189.1

70. Phosphatidylglycerol transport via ABC system (n-C14:1, periplasm)
   ATP [cytosol] + H2O [cytosol] + Phosphatidylglycerol (ditetradec-7-enoyl, n-C14:1) [cytosol] -> ADP [cytosol] + H+ [cytosol] + Phosphate [cytosol] + Phosphatidylglycerol (ditetradec-7-enoyl, n-C14:1) [periplasm]
   Genes: WP_066444857.1 or WP_066449189.1

71. Phosphatidylglycerol transport via ABC system (n-C16:0, periplasm)
   ATP [cytosol] + H2O [cytosol] + Phosphatidylglycerol (dihexadecanoyl, n-C16:0) [cytosol] -> ADP [cytosol] + H+ [cytosol] + Phosphate [cytosol] + Phosphatidylglycerol (dihexadecanoyl, n-C16:0) [periplasm]
   Genes: WP_066444857.1 or WP_066449189.1

72. Phosphatidylglycerol transport via ABC system (n-C16:1, periplasm)
   ATP [cytosol] + H2O [cytosol] + Phosphatidylglycerol (dihexadec-9-enoyl, n-C16:1) [cytosol] -> ADP [cytosol] + H+ [cytosol] + Phosphate [cytosol] + Phosphatidylglycerol (dihexadec-9-enoyl, n-C16:1) [periplasm]
   Genes: WP_066444857.1 or WP_066449189.1

73. Phosphatidylglycerol transport via ABC system (n-C18:0, periplasm)
   ATP [cytosol] + H2O [cytosol] + Phosphatidylglycerol (dioctadecanoyl, n-C18:0) [cytosol] -> ADP [cytosol] + H+ [cytosol] + Phosphate [cytosol] + Phosphatidylglycerol (dioctadecanoyl, n-C18:0) [periplasm]
   Genes: WP_066444857.1 or WP_066449189.1

74. Phosphatidylglycerol transport via ABC system (n-C18:1, periplasm)
   ATP [cytosol] + H2O [cytosol] + Phosphatidylglycerol (dioctadec-11-enoyl, n-C18:1) [cytosol] -> ADP [cytosol] + H+ [cytosol] + Phosphate [cytosol] + Phosphatidylglycerol (dioctadec-11-enoyl, n-C18:1) [periplasm]
   Genes: WP_066444857.1 or WP_066449189.1

75. Phosphatidylglycerophosphate transport via ABC system (n-C12:0, periplasm)
   ATP [cytosol] + H2O [cytosol] + Phosphatidylglycerophosphate (didodecanoyl, n-C12:0) [cytosol] -> ADP [cytosol] + H+ [cytosol] + Phosphate [cytosol] + Phosphatidylglycerophosphate (didodecanoyl, n-C12:0) [periplasm]
   Genes: WP_066444857.1 or WP_066449189.1

76. Phosphatidylglycerophosphate transport via ABC system (n-C14:0, periplasm)
   ATP [cytosol] + H2O [cytosol] + Phosphatidylglycerophosphate (ditetradecanoyl, n-C14:0) [cytosol] -> ADP [cytosol] + H+ [cytosol] + Phosphate [cytosol] + Phosphatidylglycerophosphate (ditetradecanoyl, n-C14:0) [periplasm]
   Genes: WP_066444857.1 or WP_066449189.1

77. Phosphatidylglycerophosphate transport via ABC system (n-C14:1, periplasm)
   ATP [cytosol] + H2O [cytosol] + Phosphatidylglycerophosphate (ditetradec-7-enoyl, n-C14:1) [cytosol] -> ADP [cytosol] + H+ [cytosol] + Phosphate [cytosol] + Phosphatidylglycerophosphate (ditetradec-7-enoyl, n-C14:1) [periplasm]
   Genes: WP_066444857.1 or WP_066449189.1

78. Phosphatidylglycerophosphate transport via ABC system (n-C16:0, periplasm)
   ATP [cytosol] + H2O [cytosol] + Phosphatidylglycerophosphate (dihexadecanoyl, n-C16:0) [cytosol] -> ADP [cytosol] + H+ [cytosol] + Phosphate [cytosol] + Phosphatidylglycerophosphate (dihexadecanoyl, n-C16:0) [periplasm]
   Genes: WP_066444857.1 or WP_066449189.1

79. Phosphatidylglycerophosphate transport via ABC system (n-C16:1, periplasm)
   ATP [cytosol] + H2O [cytosol] + Phosphatidylglycerophosphate (dihexadec-9-enoyl, n-C16:1) [cytosol] -> ADP [cytosol] + H+ [cytosol] + Phosphate [cytosol] + Phosphatidylglycerophosphate (dihexadec-9-enoyl, n-C16:1) [periplasm]
   Genes: WP_066444857.1 or WP_066449189.1

80. Phosphatidylglycerophosphate transport via ABC system (n-C18:0, periplasm)
   ATP [cytosol] + H2O [cytosol] + Phosphatidylglycerophosphate (dioctadecanoyl, n-C18:0) [cytosol] -> ADP [cytosol] + H+ [cytosol] + Phosphate [cytosol] + Phosphatidylglycerophosphate (dioctadecanoyl, n-C18:0) [periplasm]
   Genes: WP_066444857.1 or WP_066449189.1

81. Na+/Propionate symporter (periplasm)
   Sodium [periplasm] + Propionate (n-C3:0) [periplasm] -> Sodium [cytosol] + Propionate (n-C3:0) [cytosol]
   Genes: WP_066450317.1

82. 3-phenylpropionate transport via proton symport, reversible (periplasm)
   H+ [periplasm] + Phenylpropanoate [periplasm] <-> H+ [cytosol] + Phenylpropanoate [cytosol]
   Genes: WP_066442035.1

83. L-proline reversible transport via proton symport (periplasm)
   H+ [periplasm] + L-Proline [periplasm] <-> H+ [cytosol] + L-Proline [cytosol]

84. Na+/Proline-L symporter (periplasm)
   Sodium [periplasm] + L-Proline [periplasm] -> Sodium [cytosol] + L-Proline [cytosol]
   Genes: WP_066450317.1

85. Putrescine transport via ABC system (periplasm), EC 3.6.3.31
   ATP [cytosol] + H2O [cytosol] + Putrescine [periplasm] -> ADP [cytosol] + H+ [cytosol] + Phosphate [cytosol] + Putrescine [cytosol]
   Genes: WP_066447733.1

86. D-ribose transport via ABC system (periplasm), EC 3.6.3.17
   ATP [cytosol] + H2O [cytosol] + D-Ribose [periplasm] -> ADP [cytosol] + H+ [cytosol] + Phosphate [cytosol] + D-Ribose [cytosol]
   Genes: WP_066451570.1

87. L-serine reversible transport via proton symport (periplasm)
   H+ [periplasm] + L-Serine [periplasm] <-> H+ [cytosol] + L-Serine [cytosol]

88. L-serine via sodium symport (periplasm)
   Sodium [periplasm] + L-Serine [periplasm] -> Sodium [cytosol] + L-Serine [cytosol]
   Genes: WP_066450730.1

89. Spermidine transport out via proton antiport (periplasm)
   Spermidine [cytosol] + H+ [periplasm] -> H+ [cytosol] + Spermidine [periplasm]
   Genes: WP_066445819.1 and WP_066445821.1

90. Sucrose transport via PEP:Pyr  (periplasm)
   Phosphoenolpyruvate [cytosol] + Sucrose [periplasm] -> Pyruvate [cytosol] + Sucrose 6-phosphate [cytosol]
   Genes: WP_066442007.1

91. Taurine transport via ABC system (periplasm), EC 3.6.3.36
   ATP [cytosol] + H2O [cytosol] + Taurine [periplasm] -> ADP [cytosol] + H+ [cytosol] + Phosphate [cytosol] + Taurine [cytosol]

92. L-threonine reversible transport via proton symport (periplasm)
   H+ [periplasm] + L-Threonine [periplasm] <-> H+ [cytosol] + L-Threonine [cytosol]

93. L-threonine  via sodium symport (periplasm)
   Sodium [periplasm] + L-Threonine [periplasm] -> Sodium [cytosol] + L-Threonine [cytosol]
   Genes: WP_066450730.1

94. L-tyrosine reversible transport via proton symport (periplasm)
   H+ [periplasm] + L-Tyrosine [periplasm] <-> H+ [cytosol] + L-Tyrosine [cytosol]
   Genes: WP_066445910.1

95. UHBZ1t LPAREN pp RPAREN
   H+ [periplasm] + 4-Hydroxybenzoate [periplasm] <-> 4-Hydroxybenzoate [cytosol] + H+ [cytosol]

96. D-arabinose transport via proton symport (periplasm)
   H+ [periplasm] + D Arabinose [periplasm] -> H+ [cytosol] + D Arabinose [cytosol]

97. D-arabinose transport via proton antiport (periplasm)
   H+ [periplasm] + D Arabinose [cytosol] -> H+ [cytosol] + D Arabinose [periplasm]
   Genes: WP_066442980.1 or WP_066447378.1

98. Glutathione export via ABC system (cytoplasm to periplasm)
   ATP [cytosol] + Reduced glutathione [cytosol] + H2O [cytosol] -> ADP [cytosol] + H+ [cytosol] + Phosphate [cytosol] + Reduced glutathione [periplasm]
   Genes: WP_066446258.1 or (WP_066448552.1 and WP_066448559.1)

99. Reduced glutathione via ABC system (periplasm)
   ATP [cytosol] + H2O [cytosol] + Reduced glutathione [periplasm] -> ADP [cytosol] + Reduced glutathione [cytosol] + H+ [cytosol] + Phosphate [cytosol]
   Genes: WP_066447517.1 and WP_066449199.1 and WP_066449202.1 and WP_066449205.1

100. Lactose transport via proton aniport (periplasm)
   Lactose [cytosol] + H+ [periplasm] -> H+ [cytosol] + Lactose [periplasm]
   Genes: WP_066447378.1

101. Lactose transport via proton symport (periplasm)
   H+ [periplasm] + Lactose [periplasm] <-> H+ [cytosol] + Lactose [cytosol]

102. Melibiose transport in via symport (periplasm)
   H+ [periplasm] + Melibiose [periplasm] -> H+ [cytosol] + Melibiose [cytosol]

103. Melibiose transport in via antiport (periplasm)
   Melibiose [cytosol] + H+ [periplasm] -> H+ [cytosol] + Melibiose [periplasm]
   Genes: WP_066447378.1